Ubiquinone biosynthesis in Desulfotignum phosphitoxidans DSM 13687

Class: Cofactor biosynthesis. Proteins placed by automatic annotation (unreviewed entries).

Member: demethylmenaquinone methyltransferase (EC 2.1.1.163). Genes: ubiE (Dpo_3c02970, S0G2S5), ubiE (Dpo_1c04470, S0G7Z2)
  a 2-demethylmenaquinol + S-adenosyl-L-methionine = a menaquinol + S-adenosyl-L-homocysteine + H(+) [RHEA:42640]
